Organism: Candidatus Odyssella acanthamoebae. Proteins placed by automatic annotation (unreviewed entries).

Sub-pathway: 7,8-dihydroneopterin triphosphate from GTP
Step 1 of 1: GTP cyclohydrolase I (EC 3.5.4.16). Genes: folE (ID47_11430, A0A077B2I3)
  GTP + H2O = 7,8-dihydroneopterin 3'-triphosphate + formate + H(+) [RHEA:17473]

Pathway: 7,8-dihydroneopterin triphosphate biosynthesis (cofactor biosynthesis) in Candidatus Odyssella acanthamoebae.
